IMP biosynthesis via de novo pathway in Cohnella pontilimi

Class: Purine metabolism. Proteins placed by automatic annotation (unreviewed entries).

Sub-pathway: IMP from 5-formamido-1-(5-phospho-D-ribosyl)imidazole-4-carboxamide
Step 1 of 1: IMP cyclohydrolase (EC 3.5.4.10); phosphoribosylaminoimidazolecarboxamide formyltransferase (EC 2.1.2.3). Genes: purH (E5161_10230, A0A4U0FBX7)
  IMP + H2O = 5-formamido-1-(5-phospho-D-ribosyl)imidazole-4-carboxamide [RHEA:18445]
  (6R)-10-formyltetrahydrofolate + 5-amino-1-(5-phospho-beta-D-ribosyl)imidazole-4-carboxamide = 5-formamido-1-(5-phospho-D-ribosyl)imidazole-4-carboxamide + (6S)-5,6,7,8-tetrahydrofolate [RHEA:22192]

Sub-pathway: N(1)-(5-phospho-D-ribosyl)glycinamide from 5-phospho-alpha-D-ribose 1-diphosphate
Step 1 of 2: amidophosphoribosyltransferase (EC 2.4.2.14). Genes: purF (E5161_10245, A0A4U0FBZ4)
  5-phospho-beta-D-ribosylamine + L-glutamate + diphosphate = 5-phospho-alpha-D-ribose 1-diphosphate + L-glutamine + H2O [RHEA:14905]
Step 2 of 2: phosphoribosylamine--glycine ligase (EC 6.3.4.13). Genes: purD (E5161_10225, A0A4U0FG66)
  5-phospho-beta-D-ribosylamine + glycine + ATP = N(1)-(5-phospho-beta-D-ribosyl)glycinamide + ADP + phosphate + H(+) [RHEA:17453]

Sub-pathway: N(2)-formyl-N(1)-(5-phospho-D-ribosyl)glycinamide from N(1)-(5-phospho-D-ribosyl)glycinamide (10-formyl THF route)
Step 1 of 1: phosphoribosylglycinamide formyltransferase 1 (EC 2.1.2.2). Genes: purN (E5161_10235, A0A4U0FDM9)
  N(1)-(5-phospho-beta-D-ribosyl)glycinamide + (6R)-10-formyltetrahydrofolate = N(2)-formyl-N(1)-(5-phospho-beta-D-ribosyl)glycinamide + (6S)-5,6,7,8-tetrahydrofolate + H(+) [RHEA:15053]

Sub-pathway: 5-amino-1-(5-phospho-D-ribosyl)imidazole from N(2)-formyl-N(1)-(5-phospho-D-ribosyl)glycinamide
Step 1 of 2: phosphoribosylformylglycinamidine synthase (EC 6.3.5.3). Genes: purL (E5161_10250, A0A4U0FCB8), purS (E5161_10260, A0A4V5LSD8)
  N(2)-formyl-N(1)-(5-phospho-beta-D-ribosyl)glycinamide + L-glutamine + ATP + H2O = 2-formamido-N(1)-(5-O-phospho-beta-D-ribosyl)acetamidine + L-glutamate + ADP + phosphate + H(+) [RHEA:17129]
Step 1 of 2: phosphoribosylformylglycinamidine synthase (EC 6.3.5.3); glutaminase (EC 3.5.1.2). Genes: purQ (E5161_10255, A0A4U0FCG2)
  N(2)-formyl-N(1)-(5-phospho-beta-D-ribosyl)glycinamide + L-glutamine + ATP + H2O = 2-formamido-N(1)-(5-O-phospho-beta-D-ribosyl)acetamidine + L-glutamate + ADP + phosphate + H(+) [RHEA:17129]
  L-glutamine + H2O = L-glutamate + NH4(+) [RHEA:15889]
Step 2 of 2: phosphoribosylformylglycinamidine cyclo-ligase (EC 6.3.3.1). Genes: purM (E5161_10240, A0A4U0FC50)
  2-formamido-N(1)-(5-O-phospho-beta-D-ribosyl)acetamidine + ATP = 5-amino-1-(5-phospho-beta-D-ribosyl)imidazole + ADP + phosphate + H(+) [RHEA:23032]

Sub-pathway: 5-amino-1-(5-phospho-D-ribosyl)imidazole-4-carboxylate from 5-amino-1-(5-phospho-D-ribosyl)imidazole (N5-CAIR route)
Step 1 of 2: 5-(carboxyamino)imidazole ribonucleotide synthase (EC 6.3.4.18). Genes: purK (E5161_10275, A0A4U0FG76)
  5-amino-1-(5-phospho-beta-D-ribosyl)imidazole + hydrogencarbonate + ATP = 5-carboxyamino-1-(5-phospho-D-ribosyl)imidazole + ADP + phosphate + 2 H(+) [RHEA:19317]
Step 2 of 2: 5-(carboxyamino)imidazole ribonucleotide mutase (EC 5.4.99.18). Genes: purE (E5161_10280, A0A4U0FBZ0)
  5-carboxyamino-1-(5-phospho-D-ribosyl)imidazole + H(+) = 5-amino-1-(5-phospho-D-ribosyl)imidazole-4-carboxylate [RHEA:13193]

Sub-pathway: 5-amino-1-(5-phospho-D-ribosyl)imidazole-4-carboxamide from 5-amino-1-(5-phospho-D-ribosyl)imidazole-4-carboxylate
Step 1 of 2: phosphoribosylaminoimidazolesuccinocarboxamide synthase (EC 6.3.2.6). Genes: purC (E5161_10265, A0A4U0FCB6)
  5-amino-1-(5-phospho-D-ribosyl)imidazole-4-carboxylate + L-aspartate + ATP = (2S)-2-[5-amino-1-(5-phospho-beta-D-ribosyl)imidazole-4-carboxamido]succinate + ADP + phosphate + 2 H(+) [RHEA:22628]
Step 2 of 2: adenylosuccinate lyase (EC 4.3.2.2). Genes: purB (E5161_10270, A0A4U0FCC0)
  (2S)-2-[5-amino-1-(5-phospho-beta-D-ribosyl)imidazole-4-carboxamido]succinate = 5-amino-1-(5-phospho-beta-D-ribosyl)imidazole-4-carboxamide + fumarate [RHEA:23920]
  N(6)-(1,2-dicarboxyethyl)-AMP = fumarate + AMP [RHEA:16853]

Sub-pathway: formate from 10-formyl-5,6,7,8-tetrahydrofolate
Step 1 of 1: formyltetrahydrofolate deformylase (EC 3.5.1.10). Genes: purU (E5161_14545, A0A4U0FCD6)
  (6R)-10-formyltetrahydrofolate + H2O = (6S)-5,6,7,8-tetrahydrofolate + formate + H(+) [RHEA:19833]
